# Protein modification > phosphorylation > protein serine/threonine phosphatase superfamily > PPP Fe-Zn-dependent phosphatase families > PP5-class phosphatase

Organism: Oryza sativa ssp. indica
Source: MapMan bin assignment (PLAZA 5.0)

Genes assigned to this bin (1):
- OsR498G0509982500.01

Identifier: 18.4.25.1.4
Parent bin: Protein modification > phosphorylation > protein serine/threonine phosphatase superfamily > PPP Fe-Zn-dependent phosphatase families
